Organism: Aurantiacibacter atlanticus. Proteins placed by automatic annotation (unreviewed entries).

Sub-pathway: glutathione from L-cysteine and L-glutamate
Step 2 of 2: glutathione synthase (EC 6.3.2.3). Genes: gshB (CP97_09930, A0A0H4VHD2)
  gamma-L-glutamyl-L-cysteine + glycine + ATP = glutathione + ADP + phosphate + H(+) [RHEA:13557]

Pathway: glutathione biosynthesis (sulfur metabolism) in Aurantiacibacter atlanticus.
